L-kynurenine degradation in Natronobacterium haloterrestre

Class: Amino-acid degradation. Proteins placed by automatic annotation (unreviewed entries).

Sub-pathway: L-alanine and anthranilate from L-kynurenine
Step 1 of 1: kynureninase (EC 3.7.1.3). Genes: SAMN05444422_10942 (A0A1I1JJE8)
  3-hydroxy-L-kynurenine + H2O = 3-hydroxyanthranilate + L-alanine + H(+) [RHEA:25143]
  L-kynurenine + H2O = anthranilate + L-alanine + H(+) [RHEA:16813]
